Coenzyme metabolism > chlorophyll metabolism > chlorophyll catabolism > PAO-phyllobilin pathway > pheophytin pheophorbide hydrolase (PPH)
Triticum aestivum, MapMan bin assignment (PLAZA 5.0)

Identifier: 7.13.2.5.2
Parent bin: Coenzyme metabolism > chlorophyll metabolism > chlorophyll catabolism > PAO-phyllobilin pathway

Genes assigned to this bin (3):
- LOC123156353 (pheophytinase, chloroplastic)
- LOC123147814 (pheophytinase, chloroplastic)
- LOC123164662 (pheophytinase, chloroplastic)
